# Amino sugar and nucleotide sugar metabolism - Rhizobium tumorigenes
KEGG pathway rtu00520
Organism: Rhizobium tumorigenes (Prokaryotes > Bacteria > Alphaproteobacteria > Rhizobium)
Projected from a reference pathway through KEGG orthologs, so not all of it need apply to this organism.
Class: Metabolism > Glycan biosynthesis and metabolism

## UDP-MurNAc biosynthesis, Fru-6P => UDP-MurNAc (module M00995, complete in this genome)
Step 1: D-Fructose 6-phosphate => D-Glucosamine 6-phosphate. L-Glutamine + D-Fructose 6-phosphate <=> L-Glutamate + D-Glucosamine 6-phosphate (R00768, EC 2.6.1.16). Catalysed by glutamine---fructose-6-phosphate transaminase (isomerizing): glmS (PR017_06475), PR017_14880.
Step 2: D-Glucosamine 6-phosphate <=> alpha-D-Glucosamine 1-phosphate. alpha-D-Glucosamine 1-phosphate <=> D-Glucosamine 6-phosphate (R02060, EC 5.4.2.10). Catalysed by phosphoglucosamine mutase: glmM (PR017_11580).
Step 3: alpha-D-Glucosamine 1-phosphate => N-Acetyl-alpha-D-glucosamine 1-phosphate. Acetyl-CoA + alpha-D-Glucosamine 1-phosphate <=> CoA + N-Acetyl-alpha-D-glucosamine 1-phosphate (R05332, EC 2.3.1.157). Catalysed by bifunctional UDP-N-acetylglucosamine pyrophosphorylase / glucosamine-1-phosphate N-acetyltransferase: glmU (PR017_06470).
Step 4: N-Acetyl-alpha-D-glucosamine 1-phosphate => UDP-N-acetyl-alpha-D-glucosamine. UTP + N-Acetyl-alpha-D-glucosamine 1-phosphate <=> Diphosphate + UDP-N-acetyl-alpha-D-glucosamine (R00416, EC 2.7.7.23). Catalysed by bifunctional UDP-N-acetylglucosamine pyrophosphorylase / glucosamine-1-phosphate N-acetyltransferase: glmU.
Step 5: UDP-N-acetyl-alpha-D-glucosamine => UDP-N-acetyl-3-(1-carboxyvinyl)-D-glucosamine. Phosphoenolpyruvate + UDP-N-acetyl-alpha-D-glucosamine <=> UDP-N-acetyl-3-(1-carboxyvinyl)-D-glucosamine + Orthophosphate (R00660, EC 2.5.1.7). Catalysed by UDP-N-acetylglucosamine 1-carboxyvinyltransferase: murA (PR017_12785).
Step 6: UDP-N-acetyl-3-(1-carboxyvinyl)-D-glucosamine => UDP-N-acetylmuramate. UDP-N-acetylmuramate + NAD+ <=> UDP-N-acetyl-3-(1-carboxyvinyl)-D-glucosamine + NADH + H+ (R03191, EC 1.3.1.98). Catalysed by UDP-N-acetylmuramate dehydrogenase: murB (PR017_09220). Alternatively: UDP-N-acetylmuramate + NADP+ <=> UDP-N-acetyl-3-(1-carboxyvinyl)-D-glucosamine + NADPH + H+ (R03192, EC 1.3.1.98). Catalysed by UDP-N-acetylmuramate dehydrogenase: murB.

## UDP-Glc biosynthesis, Glc => UDP-Glc (module M00549, complete in this genome)
Step 1: alpha-D-Glucose => alpha-D-Glucose 6-phosphate. ATP + alpha-D-Glucose <=> ADP + alpha-D-Glucose 6-phosphate (R01786, EC 2.7.1.2). Catalysed by glucokinase: PR017_16390; glucokinase: PR017_24535. Alternatively: Polyphosphate + alpha-D-Glucose <=> Polyphosphate + alpha-D-Glucose 6-phosphate (R02189, EC 2.7.1.63). Catalysed by polyphosphate glucokinase: PR017_28275.
Step 2: alpha-D-Glucose 6-phosphate <=> D-Glucose 1-phosphate. D-Glucose 1-phosphate <=> alpha-D-Glucose 6-phosphate (R00959, EC 5.4.2.2). Catalysed by phosphoglucomutase: PR017_12260.
Step 3: D-Glucose 1-phosphate <=> UDP-glucose. UTP + D-Glucose 1-phosphate <=> Diphosphate + UDP-glucose (R00289, EC 2.7.7.9). Catalysed by UTP--glucose-1-phosphate uridylyltransferase: galU (PR017_12070), galU (PR017_21365).

## UDP-GlcA/GalA biosynthesis, UDP-Glc => UDP-GlcA => UDP-GalA (module M00999, complete in this genome)
Step 1: UDP-glucose => UDP-glucuronate. UDP-glucose + H2O + 2 NAD+ <=> UDP-glucuronate + 2 NADH + 2 H+ (R00286, EC 1.1.1.22). Catalysed by UDPglucose 6-dehydrogenase: PR017_12690, PR017_21375.
Step 2: UDP-glucuronate <=> UDP-D-galacturonate (R01385, EC 5.1.3.6). Catalysed by UDP-glucuronate 4-epimerase: PR017_11215.

## UDP-Galf biosynthesis, UDP-Glc => UDP-Galf (module M01004, complete in this genome)
Step 1: UDP-glucose <=> UDP-alpha-D-galactose (R00291, EC 5.1.3.2). Catalysed by UDP-glucose 4-epimerase: galE (PR017_00975), galE (PR017_15210).
Step 2: UDP-alpha-D-galactose <=> UDP-alpha-D-galactofuranose (R00505, EC 5.4.99.9). Catalysed by UDP-galactopyranose mutase: glf (PR017_08665).

## UDP-MurNAc biosynthesis, anhMurNAc => UDP-MurNAc (module M00996, partly present)
Step 1: 1,6-Anhydro-N-acetyl-beta-muramate => N-Acetylmuramic acid 6-phosphate. ATP + 1,6-Anhydro-N-acetyl-beta-muramate + H2O <=> ADP + N-Acetylmuramic acid 6-phosphate (R12755, EC 2.7.1.170). Catalysed by anhydro-N-acetylmuramic acid kinase: PR017_07385.
Step 2: N-Acetylmuramic acid 6-phosphate => N-Acetylmuramate. Reaction R11785. No gene is listed for this step.
Step 3: N-Acetylmuramate => N-Acetylmuramic acid alpha-1-phosphate. N-Acetylmuramate + ATP <=> N-Acetylmuramic acid alpha-1-phosphate + ADP (R11024, EC 2.7.1.221). Catalysed by N-acetylmuramate 1-kinase: tsaE (PR017_15730).
Step 4: N-Acetylmuramic acid alpha-1-phosphate => UDP-N-acetylmuramate. N-Acetylmuramic acid alpha-1-phosphate + UTP <=> UDP-N-acetylmuramate + Diphosphate (R11025, EC 2.7.7.99). Catalysed by N-acetyl-alpha-D-muramate 1-phosphate uridylyltransferase: PR017_15725.

## GDP-Man biosynthesis, Man => GDP-Man (module M01015, partly present)
Step 1: D-Mannose => D-Mannose 6-phosphate. Reaction R01326. No gene is listed for this step.
Step 2: D-Mannose 6-phosphate <=> D-Mannose 1-phosphate (R01818, EC 5.4.2.8). Catalysed by phosphomannomutase: PR017_16820.
Step 3: D-Mannose 1-phosphate <=> GDP-mannose. GTP + D-Mannose 1-phosphate <=> Diphosphate + GDP-mannose (R00885, EC 2.7.7.13). Catalysed by mannose-1-phosphate guanylyltransferase: PR017_12215, PR017_17805.

## Further reactions
- N-Acetyl-D-glucosamine 6-phosphate => D-Glucosamine 6-phosphate. N-Acetyl-D-glucosamine 6-phosphate + H2O <=> D-Glucosamine 6-phosphate + Acetate (R02059, EC 3.5.1.25). Catalysed by N-acetylglucosamine-6-phosphate deacetylase: nagA (PR017_14885).
- N-Acetyl-D-glucosamine => N-Acetyl-alpha-D-glucosamine 1-phosphate. N-Acetyl-D-glucosamine + ATP <=> N-Acetyl-alpha-D-glucosamine 1-phosphate + ADP (R08968, EC 2.7.1.162, 2.7.1.-). Catalysed by N-acetylmuramate 1-kinase: tsaE.
- D-Glucosamine => D-Glucosamine 6-phosphate. ATP + D-Glucosamine <=> ADP + D-Glucosamine 6-phosphate (R01961, EC 2.7.1.8). Catalysed by glucosamine kinase: PR017_09530.
- Chitobiose => N-Acetyl-D-glucosamine. Chitobiose + H2O <=> 2 N-Acetyl-D-glucosamine (R00022, EC 3.2.1.52). Catalysed by beta-N-acetylhexosaminidase: nagZ (PR017_08305).
- alpha-D-Glucose 6-phosphate <=> beta-D-Fructose 6-phosphate (R02740, EC 5.3.1.9). Catalysed by glucose-6-phosphate isomerase: pgi (PR017_00520).
- alpha-D-Glucose 6-phosphate <=> D-Fructose 6-phosphate (R13199, EC 5.3.1.9). Catalysed by glucose-6-phosphate isomerase: pgi.
- D-Glucose 1-phosphate <=> ADP-glucose. ATP + D-Glucose 1-phosphate <=> Diphosphate + ADP-glucose (R00948, EC 2.7.7.27). Catalysed by glucose-1-phosphate adenylyltransferase: glgC (PR017_12250).
- D-Glucose 1-phosphate => dTDP-glucose. dTTP + D-Glucose 1-phosphate <=> Diphosphate + dTDP-glucose (R02328, EC 2.7.7.24). Catalysed by glucose-1-phosphate thymidylyltransferase: rfbA (PR017_21045).
- UDP-glucose => UDP-6-sulfoquinovose. UDP-glucose + Sulfite <=> UDP-6-sulfoquinovose + H2O (R05775, EC 3.13.1.1). Catalysed by UDP-sulfoquinovose synthase: PR017_11630.
- 1,4-beta-D-Xylan => D-Xylose. D-Xylose + 1,4-beta-D-Xylan <=> 1,4-beta-D-Xylan + H2O (R01433, EC 3.2.1.37). Catalysed by xylan 1,4-beta-xylosidase: PR017_07725.
- UDP-L-arabinose <=> UDP-L-arabinofuranose (R09009, EC 5.4.99.9). Catalysed by UDP-galactopyranose mutase: glf.
- Arabinan => L-Arabinose. Arabinan + H2O <=> Arabinan + L-Arabinose (R01762, EC 3.2.1.55). Catalysed by alpha-L-arabinofuranosidase: PR017_25785.
- D-Mannose => D-Mannose 6-phosphate. Protein N(pi)-phospho-L-histidine + D-Mannose <=> Protein histidine + D-Mannose 6-phosphate (R02630, EC 2.7.1.191). Catalysed by mannose PTS system EIIA component: PR017_15750.
- D-Fructose => D-Fructose 6-phosphate. ATP + D-Fructose <=> ADP + D-Fructose 6-phosphate (R00760, EC 2.7.1.4). Catalysed by fructokinase: PR017_00460, PR017_20030.

## Modules complete in this genome
- UDP-Glc biosynthesis, Glc => UDP-Glc (M00549)
- UDP-GlcNAc biosynthesis, prokaryotes, Fru-6P => UDP-GlcNAc (M00909)
- UDP-MurNAc biosynthesis, Fru-6P => UDP-MurNAc (M00995)
- UDP-GlcA/GalA biosynthesis, UDP-Glc => UDP-GlcA => UDP-GalA (M00999)
- UDP-Galf biosynthesis, UDP-Glc => UDP-Galf (M01004)
